Protoheme biosynthesis in Aquimixticola soesokkakensis

Class: Porphyrin-containing compound metabolism. Proteins placed by automatic annotation (unreviewed entries).

Sub-pathway: protoheme from protoporphyrin-IX
Step 1 of 1: protoporphyrin ferrochelatase (EC 4.98.1.1); coproporphyrin ferrochelatase (EC 4.99.1.9). Genes: hemH (AQS8620_00082, A0A1Y5R7N0)
  heme b + 2 H(+) = protoporphyrin IX + Fe(2+) [RHEA:22584]
  Fe-coproporphyrin III + 2 H(+) = coproporphyrin III + Fe(2+) [RHEA:49572]
